3-deoxy-D-manno-octulosonate biosynthesis in Hymenobacter gummosus

Class: Carbohydrate biosynthesis. Proteins placed by automatic annotation (unreviewed entries).

Sub-pathway: 3-deoxy-D-manno-octulosonate from D-ribulose 5-phosphate
Step 2 of 3: 3-deoxy-8-phosphooctulonate synthase (EC 2.5.1.55). Genes: EJV47_10155 (A0A431U3C6)
  D-arabinose 5-phosphate + phosphoenolpyruvate + H2O = 3-deoxy-alpha-D-manno-2-octulosonate-8-phosphate + phosphate [RHEA:14053]
